Organism: Georgenia subflava. Proteins placed by automatic annotation (unreviewed entries).

Sub-pathway: UDP-alpha-D-glucuronate from UDP-alpha-D-glucose
Step 1 of 1: UDP-glucose 6-dehydrogenase (EC 1.1.1.22). Genes: GB881_11215 (A0A6N7EHJ0)
  UDP-alpha-D-glucose + 2 NAD(+) + H2O = UDP-alpha-D-glucuronate + 2 NADH + 3 H(+) [RHEA:23596]

Pathway: UDP-alpha-D-glucuronate biosynthesis (nucleotide-sugar biosynthesis) in Georgenia subflava.
